A KEGG organism pathway
Organism: Methanimicrococcus stummii (Prokaryotes > Archaea > Methanobacteriota > Methanimicrococcus)
Genes are placed on KEGG's reference pathway by orthology. The organism may not use every step.

[Interactions and regulation (reference wiring, genes placed by orthology)]
* Alkanesulfonate is linked to the complex of cmpD + MmiEs2_01890 [ssuC] + ssuA (relation type not given).
* Zinc cation is linked to the complex of btuD_4 + mntB + MmiEs2_10420 [znuA] (relation type not given).
* Cobalt ion is linked to the complex of ecfT_1/cbiQ + cbiM_1/cbiM_2/cbiM_3 + btuD_2/btuD_3 + cbiN (relation type not given).
* Nickel is linked to the complex of ecfT_1/cbiQ + cbiM_1/cbiM_2/cbiM_3 + btuD_2/btuD_3 (relation type not given).
* Biotin is linked to bioY2 (relation type not given).
* Biotin is linked to the complex of ecfT_3 + btuD_5 + bioY2 (relation type not given).

[Genes]
* ssuA (MmiEs2_01930): Putative aliphatic sulfonates-binding protein [K15553]
* MmiEs2_01890: hypothetical protein [K15554]
* cmpD (MmiEs2_01880): Bicarbonate transport ATP-binding protein CmpD [K15555; EC 7.6.2.14]
* MmiEs2_10420: hypothetical protein [K09815]
* mntB (MmiEs2_10400): Manganese transport system membrane protein MntB [K09816]
* btuD_4 (MmiEs2_10410): Vitamin B12 import ATP-binding protein BtuD [K09817; EC 7.2.2.20]
* cbiN (MmiEs2_05380): Cobalt transport protein CbiN [K02009]
* cbiM_1 (MmiEs2_04250): Cobalt transport protein CbiM [K02007]
* cbiM_2 (MmiEs2_04260): Cobalt transport protein CbiM [K02007]
* cbiM_3 (MmiEs2_05370): Cobalt transport protein CbiM [K02007]
* ecfT_1 (MmiEs2_04230): Energy-coupling factor transporter transmembrane protein EcfT [K02008]
* cbiQ (MmiEs2_05390): Cobalt transport protein CbiQ [K02008]
* btuD_2 (MmiEs2_04220): Vitamin B12 import ATP-binding protein BtuD [K02006]
* btuD_3 (MmiEs2_05400): Vitamin B12 import ATP-binding protein BtuD [K02006]
* MmiEs2_04240: hypothetical protein [K16915]
* bioY2 (MmiEs2_12150): Biotin transporter BioY2 [K03523]
* ecfT_3 (MmiEs2_12220): Energy-coupling factor transporter transmembrane protein EcfT [K16785]
* btuD_5 (MmiEs2_12140): Vitamin B12 import ATP-binding protein BtuD [K16786; EC 7.-.-.-]
* btuD_8 (MmiEs2_14730): Vitamin B12 import ATP-binding protein BtuD [K14698; EC 7.-.-.-]
* MmiEs2_14740: Putative multidrug export ATP-binding/permease protein [K14699; EC 7.-.-.-]
* MmiEs2_06720: putative ABC transporter ATP-binding protein [K18887]
* MmiEs2_06710: putative ABC transporter ATP-binding protein [K18888]

Name of this pathway: ABC transporters - Methanimicrococcus stummii
KEGG pathway mees02010
Class: Environmental Information Processing > Membrane transport

The ATP-binding cassette (ABC) transporters form one of the largest known protein families, and are widespread in bacteria, archaea, and eukaryotes. They couple ATP hydrolysis to active transport of a wide variety of substrates such as ions, sugars, lipids, sterols, peptides, proteins, and drugs. The structure of a prokaryotic ABC transporter usually consists of three components; typically two integral membrane proteins each having six transmembrane segments, two peripheral proteins that bind and hydrolyze ATP, and a periplasmic (or lipoprotein) substrate-binding protein. Many of the genes for the three components form operons as in fact observed in many bacterial and archaeal genomes. On the other hand, in a typical eukaryotic ABC transporter, the membrane spanning protein and the ATP-binding protein are fused, forming a multi-domain protein with the membrane-spanning domain (MSD) and the nucleotide-binding domain (NBD).
